Organism: Gossypium lobatum. Proteins placed by automatic annotation (unreviewed entries).

Member: glucose-1-phosphate adenylyltransferase (EC 2.7.7.27). Genes: Golob_020232 (A0A7J8L9Q6), Golob_015963 (A0A7J8M2Q1), Golob_005105 (A0A7J8MSJ8), Golob_000300 (A0A7J8N833), Golob_006983 (A0A7J8NCN2)
  alpha-D-glucose 1-phosphate + ATP + H(+) = ADP-alpha-D-glucose + diphosphate [RHEA:12120]
Member: starch synthase (EC 2.4.1.21). Genes: Golob_015716 (A0A7J8M260), Golob_003208 (A0A7J8MXW3)
  [(1->4)-alpha-D-glucosyl](n) + ADP-alpha-D-glucose = [(1->4)-alpha-D-glucosyl](n+1) + ADP + H(+) [RHEA:18189]
Other members. Genes: Golob_013146 (A0A7J8LNY1), Golob_026145 (A0A7J8LUM4), Golob_015738 (A0A7J8M268), Golob_025246 (A0A7J8NED5)

Pathway: starch biosynthesis (glycan biosynthesis) in Gossypium lobatum.
